One subsystem of EMBL GEMs Streptomyces qinglanensis CGMCC 4 6825, a genome-scale metabolic model of Streptomyces qinglanensis CGMCC 4 6825: 36 reactions and 38 genes.
The model file names no subsystems; reactions are grouped by the subsystem or pathway that their identifiers have in BiGG, VMH, KEGG or MetaCyc, so a group may be only a fragment of its pathway.

1. 4 aminobutyrate reversible transport in via proton symport
   4-Aminobutanoate [extracellular space] + H+ [extracellular space] <-> 4-Aminobutanoate [cytosol] + H+ [cytosol]
   Genes: WP_075001353.1

2. Acetoacetate transport via proton symport
   Acetoacetate [extracellular space] + H+ [extracellular space] <-> Acetoacetate [cytosol] + H+ [cytosol]

3. Acetaldehyde reversible transport
   Acetaldehyde [extracellular space] <-> Acetaldehyde [cytosol]
   Genes: none (spontaneous)

4. 2 oxoglutarate reversible transport via symport
   2-Oxoglutarate [extracellular space] + H+ [extracellular space] <-> 2-Oxoglutarate [cytosol] + H+ [cytosol]
   Genes: WP_075003502.1

5. L alanine reversible transport via proton symport
   L-Alanine [extracellular space] + H+ [extracellular space] <-> L-Alanine [cytosol] + H+ [cytosol]
   Genes: WP_074999571.1

6. Alanine-Sodium symporter
   L-Alanine [extracellular space] + Sodium [extracellular space] -> L-Alanine [cytosol] + Sodium [cytosol]
   Genes: WP_075000998.1

7. L arganine reversible transport via proton symport
   L-Arginine [extracellular space] + H+ [extracellular space] -> L-Arginine [cytosol] + H+ [cytosol]
   Genes: WP_079171821.1

8. ARGtiDF
   L-Arginine [extracellular space] <-> L-Arginine [cytosol]
   Genes: WP_075001557.1

9. Benzoate transport (diffusion)
   Benzoate [extracellular space] <-> Benzoate [cytosol]
   Genes: none (spontaneous)

10. Choline transport via proton symport
   Choline [extracellular space] + H+ [extracellular space] <-> Choline [cytosol] + H+ [cytosol]
   Genes: WP_075001390.1

11. CO2 transporter via diffusion
   CO2 [extracellular space] <-> CO2 [cytosol]
   Genes: none (spontaneous)

12. Deoxyadenosine transport in via proton symport
   Deoxyadenosine [extracellular space] + H+ [extracellular space] -> Deoxyadenosine [cytosol] + H+ [cytosol]
   Genes: WP_074999523.1

13. D lactate transport via proton symport
   H+ [extracellular space] + D-Lactate [extracellular space] <-> H+ [cytosol] + D-Lactate [cytosol]

14. Deoxyribose transport via ABC system
   ATP [cytosol] + H2O [cytosol] + Deoxyribose [extracellular space] -> ADP [cytosol] + H+ [cytosol] + Phosphate [cytosol] + Deoxyribose [cytosol]
   Genes: WP_075001449.1 and WP_075001450.1 and WP_075001452.1 and WP_075001579.1

15. Ethanolamine transport via diffusion  extracellular
   Ethanolamine [extracellular space] <-> Ethanolamine [cytosol]

16. Glyceraldehyde facilitated diffusion
   D-Glyceraldehyde [extracellular space] <-> D-Glyceraldehyde [cytosol]
   Genes: WP_075000449.1

17. Glycerol transport via channel
   Glycerol [cytosol] <-> Glycerol [extracellular space]
   Genes: WP_075000449.1

18. Guanosine transport in via proton symport
   Guanosine [extracellular space] + H+ [extracellular space] -> Guanosine [cytosol] + H+ [cytosol]
   Genes: WP_074999523.1

19. Guanine reversible transport via proton symport
   Guanine [extracellular space] + H+ [extracellular space] -> Guanine [cytosol] + H+ [cytosol]
   Genes: WP_074999997.1 or WP_075002622.1

20. H2O transport via diffusion
   H2O [extracellular space] <-> H2O [cytosol]
   Genes: WP_075000410.1 (can also be spontaneous)

21. H2St
   Hydrogen sulfide [extracellular space] <-> Hydrogen sulfide [cytosol]
   Genes: none (spontaneous)

22. Hypoxanthine reversible transport via proton symport
   H+ [extracellular space] + Hypoxanthine [extracellular space] -> H+ [cytosol] + Hypoxanthine [cytosol]
   Genes: WP_074999997.1 or WP_075002622.1

23. Potassium reversible transport  via proton symport
   H+ [extracellular space] + Potassium [extracellular space] -> H+ [cytosol] + Potassium [cytosol]
   Genes: WP_074999014.1 or WP_075002670.1 or WP_079171920.1 or (WP_079171920.1 and WP_079171945.1)

24. L lysine reversible transport via proton symport
   H+ [extracellular space] + L-Lysine [extracellular space] -> H+ [cytosol] + L-Lysine [cytosol]
   Genes: WP_074998405.1

25. LYStiDF
   L-Lysine [extracellular space] <-> L-Lysine [cytosol]
   Genes: WP_075001557.1

26. Sodium proton antiporter  HNA is 11
   Sodium [cytosol] + H+ [extracellular space] -> H+ [cytosol] + Sodium [extracellular space]
   Genes: WP_074998242.1 or WP_074998244.1 or WP_074998245.1 or WP_074998246.1 or WP_074998284.1 or WP_075001431.1 or WP_075001584.1

27. Ammonia reversible transport
   Ammonium [extracellular space] <-> Ammonium [cytosol]
   Genes: WP_075002500.1 (can also be spontaneous)

28. O2 transport  diffusion
   O2 [extracellular space] <-> O2 [cytosol]
   Genes: none (spontaneous)

29. Ornithine transport via diffusion
   Ornithine [extracellular space] <-> Ornithine [cytosol]
   Genes: WP_075001557.1

30. Phosphate reversible transport via symport
   H+ [extracellular space] + Phosphate [extracellular space] <-> H+ [cytosol] + Phosphate [cytosol]
   Genes: WP_075003185.1

31. Pantothenate reversible transport via proton symport
   H+ [extracellular space] + (R)-Pantothenate [extracellular space] <-> H+ [cytosol] + (R)-Pantothenate [cytosol]
   Genes: WP_074998045.1

32. L proline reversible transport via proton symport
   H+ [extracellular space] + L-Proline [extracellular space] <-> H+ [cytosol] + L-Proline [cytosol]
   Genes: WP_074999186.1 or WP_075000502.1 or WP_075000766.1 or WP_075001513.1 or WP_075001523.1

33. Na+/Proline-L symporter
   Sodium [extracellular space] + L-Proline [extracellular space] -> Sodium [cytosol] + L-Proline [cytosol]
   Genes: WP_074999186.1 or WP_075003560.1

34. Succinate transport via proton symport
   H+ [extracellular space] + Succinate [extracellular space] <-> H+ [cytosol] + Succinate [cytosol]
   Genes: WP_075002020.1

35. Urea transport via facilitate diffusion
   Urea [extracellular space] <-> Urea [cytosol]
   Genes: WP_075000449.1

36. Xanthosine transport in via proton symport
   H+ [extracellular space] + Xanthosine [extracellular space] <-> H+ [cytosol] + Xanthosine [cytosol]
   Genes: WP_074999523.1

Subsystem: Transport, extracellular